Prostaglandin biosynthesis in Pachyramphus minor

Class: Lipid metabolism. Proteins placed by automatic annotation (unreviewed entries).

Member: prostaglandin-E synthase (EC 5.3.99.3). Genes: Ptges2 (PACMIN_R07772, A0A7K5CQQ0)
  prostaglandin H2 = prostaglandin E2 [RHEA:12893]
  prostaglandin H2 = (12S)-hydroxy-(5Z,8E,10E)-heptadecatrienoate + malonaldehyde [RHEA:48644]
Member. Genes: Ptgs1 (PACMIN_R05043, A0A7K5DIU9)
  (9Z,12Z)-octadecadienoate + AH2 + O2 = (9R)-hydroxy-(10E,12Z)-octadecadienoate + A + H2O [RHEA:75447]
  (9Z,12Z)-octadecadienoate + AH2 + O2 = (13S)-hydroxy-(9Z,11E)-octadecadienoate + A + H2O [RHEA:75451]
  (9Z,12Z)-octadecadienoate + AH2 + O2 = (13R)-hydroxy-(9Z,11E)-octadecadienoate + A + H2O [RHEA:75455]
  (9Z,12Z)-octadecadienoate + AH2 + O2 = (9S)-hydroxy-(10E,12Z)-octadecadienoate + A + H2O [RHEA:75459]
